RNA polymerase - Fusarium verticillioides
KEGG pathway fvr03020
Organism: Fusarium verticillioides (Eukaryotes > Fungi > Ascomycetes > Sordariomycetes)
Genes are placed on KEGG's reference pathway by orthology. The organism may not use every step.
Class: Genetic Information Processing > Transcription

[Genes]
  FVEG_09286: DNA-directed RNA polymerase II subunit RPB2 [K03010; EC 2.7.7.6]
  FVEG_00683: DNA-directed RNA polymerase II subunit RPB1 [K03006; EC 2.7.7.6]
  FVEG_09529: DNA-directed RNA polymerase II subunit RPB3 [K03011]
  FVEG_05168: DNA-directed RNA polymerase II subunit RPB11 [K03008]
  FVEG_01252: DNA-directed RNA polymerase II subunit RPB4 [K03012]
  FVEG_01347: DNA-directed RNA polymerase II subunit RPB7 [K03015]
  FVEG_05615: DNA-directed RNA polymerase II subunit RPB9 [K03017]
  FVEG_00714: DNA-directed RNA polymerase III subunit RPC2 [K03021; EC 2.7.7.6]
  FVEG_02570: DNA-directed RNA polymerase III subunit RPC1 [K03018; EC 2.7.7.6]
  FVEG_08260: DNA-directed RNA polymerase I and III subunit RPAC2 [K03020]
  FVEG_00819: DNA-directed RNA polymerase I and III subunit RPAC1 [K03027]
  FVEG_00551: DNA-directed RNA polymerase III subunit RPC3 [K03023]
  FVEG_08028: hypothetical protein [K03026]
  FVEG_06273: hypothetical protein [K14721]
  FVEG_00402: DNA-directed RNA polymerase III subunit RPC6 [K03025]
  FVEG_10353: DNA-directed RNA polymerase III subunit RPC7 [K03024]
  FVEG_06887: DNA-directed RNA polymerase III subunit RPC8 [K03022]
  FVEG_11513: hypothetical protein [K25304]
  FVEG_15009: DNA-directed RNA polymerase III subunit RPC10 [K03019]
  FVEG_06860: DNA-directed RNA polymerase I subunit RPA2 [K03002; EC 2.7.7.6]
  FVEG_11373: DNA-directed RNA polymerase I subunit RPA1 [K02999; EC 2.7.7.6]
  FVEG_15850: DNA-directed RNA polymerase I subunit RPA12 [K03000]
  FVEG_11174: DNA-directed RNA polymerase I subunit RPA43 [K03004]
  FVEG_06945: hypothetical protein [K03005]
  FVEG_06367: DNA-directed RNA polymerase I, II, and III subunit RPABC1 [K03013]
  FVEG_05432: DNA-directed RNA polymerase I, II, and III subunit RPABC2 [K03014]
  FVEG_10463: DNA-directed RNA polymerase I, II, and III subunit RPABC3 [K03016]
  FVEG_10203: DNA-directed RNA polymerase I, II, and III subunit RPABC4 [K03009]
  FVEG_00658: DNA-directed RNA polymerase I, II, and III subunit RPABC5 [K03007]
